AGORA2 Alistipes shahii ERR2221103: Pentose phosphate pathway
Organism: Alistipes shahii ERR2221103
14 reactions and 17 genes.

1. Deoxyribokinase, EC 2.7.1.15
   ATP + 2-deoxy-D-ribose → 2-deoxy-D-ribose 5-phosphate(2-) + ADP + proton  (cytosol)
   Genes: ERR2221103.contigs.RAST.CDS.1360 or ERR2221103.contigs.RAST.CDS.201

2. 2-Deoxy-D-ribose-5-phosphate acetaldehyde-lyase, EC 4.1.2.4
   2-deoxy-D-ribose 5-phosphate(2-) ⇌ Acetaldehyde + Glyceraldehyde 3-phosphate  (cytosol)
   Genes: ERR2221103.contigs.RAST.CDS.1418

3. 2-dehydro-3-deoxy-D-gluconate-6-phosphate, EC 4.1.2.14
   2-Dehydro-3-deoxy-D-gluconate 6-phosphate ⇌ Glyceraldehyde 3-phosphate + Pyruvate  (cytosol)
   Genes: ERR2221103.contigs.RAST.CDS.2499 and ERR2221103.contigs.RAST.CDS.2499

4. Transaldolase, EC 2.2.1.2
   Glyceraldehyde 3-phosphate + Sedoheptulose 7-phosphate ⇌ D-Erythrose 4-phosphate + D-Fructose 6-phosphate  (cytosol)
   Genes: ERR2221103.contigs.RAST.CDS.455 or ERR2221103.contigs.RAST.CDS.93 or ERR2221103.contigs.RAST.CDS.6 or ERR2221103.contigs.RAST.CDS.25

5. Sedoheptulose 1,7-bisphosphate D-glyceraldehyde-3-phosphate-lyase, EC 4.1.2.13
   Sedoheptulose 1,7-bisphosphate ⇌ Dihydroxyacetone phosphate + D-Erythrose 4-phosphate  (cytosol)
   Genes: ERR2221103.contigs.RAST.CDS.1349 or ERR2221103.contigs.RAST.CDS.646

6. Transketolase, EC 2.2.1.1
   D-Erythrose 4-phosphate + D-xylulose 5-phosphate(2-) ⇌ D-Fructose 6-phosphate + Glyceraldehyde 3-phosphate  (cytosol)
   Genes: ERR2221103.contigs.RAST.CDS.1624

7. Transketolase, EC 2.2.1.1
   alpha-D-Ribose 5-phosphate + D-xylulose 5-phosphate(2-) ⇌ Glyceraldehyde 3-phosphate + Sedoheptulose 7-phosphate  (cytosol)
   Genes: ERR2221103.contigs.RAST.CDS.1624

8. ATPSedoheptulose 7-phosphate 1-phosphotransferase, EC 2.7.1.11
   ATP + Sedoheptulose 7-phosphate → ADP + proton + Sedoheptulose 1,7-bisphosphate  (cytosol)
   Genes: ERR2221103.contigs.RAST.CDS.2531 or ERR2221103.contigs.RAST.CDS.202

9. Ribokinase, EC 2.7.1.15
   ATP + D-ribose → ADP + proton + alpha-D-Ribose 5-phosphate  (cytosol)
   Genes: ERR2221103.contigs.RAST.CDS.1360 or ERR2221103.contigs.RAST.CDS.201

10. Phosphoribosylpyrophosphate Synthetase, EC 2.7.6.1
   ATP + alpha-D-Ribose 5-phosphate ⇌ AMP + proton + 5-Phospho-alpha-D-ribose 1-diphosphate  (cytosol)
   Genes: ERR2221103.contigs.RAST.CDS.2416

11. Ribose-5-Phosphate Isomerase, EC 5.3.1.6
   alpha-D-Ribose 5-phosphate ⇌ D-ribulose 5-phosphate(2-)  (cytosol)
   Genes: ERR2221103.contigs.RAST.CDS.1169

12. Ribulose 5-Phosphate 3-Epimerase, EC 5.1.3.1
   D-ribulose 5-phosphate(2-) ⇌ D-xylulose 5-phosphate(2-)  (cytosol)
   Genes: ERR2221103.contigs.RAST.CDS.1197

13. D-Ribulokinase, EC 2.7.1.47
   ATP + D-ribulose → ADP + proton + D-ribulose 5-phosphate(2-)  (cytosol)
   Genes: ERR2221103.contigs.RAST.CDS.2971

14. L-ribulokinase (L-ribulose), EC 2.7.1.16
   ATP + L-Ribulose → ADP + proton + L-Ribulose 5-phosphate  (cytosol)
   Genes: ERR2221103.contigs.RAST.CDS.2971

Genes: ERR2221103.contigs.RAST.CDS.1360, ERR2221103.contigs.RAST.CDS.201, ERR2221103.contigs.RAST.CDS.1418, ERR2221103.contigs.RAST.CDS.2499, ERR2221103.contigs.RAST.CDS.1349, ERR2221103.contigs.RAST.CDS.646, ERR2221103.contigs.RAST.CDS.2531, ERR2221103.contigs.RAST.CDS.202, ERR2221103.contigs.RAST.CDS.2416, ERR2221103.contigs.RAST.CDS.2971, ERR2221103.contigs.RAST.CDS.1197, ERR2221103.contigs.RAST.CDS.1169, ERR2221103.contigs.RAST.CDS.455, ERR2221103.contigs.RAST.CDS.93, ERR2221103.contigs.RAST.CDS.6, ERR2221103.contigs.RAST.CDS.25, ERR2221103.contigs.RAST.CDS.1624